L-leucine biosynthesis in Natrarchaeobaculum aegyptiacum

Class: Amino-acid biosynthesis. Proteins placed by automatic annotation (unreviewed entries).

Sub-pathway: L-leucine from 3-methyl-2-oxobutanoate
Step 2 of 4: 3-isopropylmalate dehydratase (EC 4.2.1.33). Genes: leuC (B1756_01925, A0A2Z2HTA4), B1756_01930 (A0A2Z2HYL5)
  (2R,3S)-3-isopropylmalate = (2S)-2-isopropylmalate [RHEA:32287]
Step 4 of 4: branched-chain-amino-acid transaminase (EC 2.6.1.42). Genes: ilvE (B1756_13195, A0A2Z2HTL7)
  L-isoleucine + 2-oxoglutarate = (S)-3-methyl-2-oxopentanoate + L-glutamate [RHEA:24801]
  L-valine + 2-oxoglutarate = 3-methyl-2-oxobutanoate + L-glutamate [RHEA:24813]
  L-leucine + 2-oxoglutarate = 4-methyl-2-oxopentanoate + L-glutamate [RHEA:18321]
